Pathway: Protein export - Azospirillum thermophilum
KEGG pathway azz03060
Organism: Azospirillum thermophilum (Prokaryotes > Bacteria > Alphaproteobacteria > Azospirillum)
Genes are placed on KEGG's reference pathway by orthology. The organism may not use every step.
Class: Genetic Information Processing > Folding, sorting and degradation

Genes
DEW08_10495: preprotein translocase subunit SecY [K03076]
DEW08_10330: preprotein translocase subunit SecE [K03073]
DEW08_01880: preprotein translocase subunit SecG [K03075]
secF (DEW08_02135): protein translocase subunit SecF [K03074]
secD (DEW08_02130): protein translocase subunit SecD [K12257]
yajC (DEW08_02125): preprotein translocase subunit YajC [K03210]
DEW08_08940: membrane protein insertase YidC [K03217]
DEW08_07895: preprotein translocase subunit SecA [K03070; EC 7.4.2.8]
DEW08_07040: protein-export chaperone SecB [K03071]
DEW08_08900: signal recognition particle protein [K03106; EC 3.6.5.4]
ffs (DEW08_15580): signal recognition particle sRNA small type [K01983]
DEW08_02070: twin-arginine translocase TatA/TatE family subunit [K03116]
DEW08_09185: twin-arginine translocase TatA/TatE family subunit [K03116]
DEW08_21540: twin-arginine translocase TatA/TatE family subunit [K03116]
tatB (DEW08_02075): twin-arginine translocase subunit TatB [K03117]
tatC (DEW08_02080): twin-arginine translocase subunit TatC [K03118]
lepB (DEW08_23700): signal peptidase I [K03100; EC 3.4.21.89]
lspA (DEW08_10870): signal peptidase II [K03101; EC 3.4.23.36]
